MapMan bin: Photosynthesis > calvin cycle > phosphoglycerate kinase
Species: Zostera marina
Database: MapMan bin assignment (PLAZA 5.0)
Identifier: 1.2.2
Parent bin: Photosynthesis > calvin cycle

Genes assigned to this bin (1):
- Zosma05g20170
